L-arginine degradation via ADI pathway in Kineococcus xinjiangensis

Class: Amino-acid degradation. Proteins placed by automatic annotation (unreviewed entries).

Sub-pathway: carbamoyl phosphate from L-arginine
Step 1 of 2: arginine deiminase (EC 3.5.3.6). Genes: arcA (CLV92_11599, A0A2S6IDU6)
  L-arginine + H2O = L-citrulline + NH4(+) [RHEA:19597]
